Target: Pptc7
Organism: Mus musculus (translated from human by orthology)
Evidence: text mining, prediction, high-throughput screens or automatic expansion of pathway diagrams; not curated as such by hand
Identifier: Q6NVE9
Protein name: Protein phosphatase PTC7 homolog

Text-mined or predicted regulation:
1. Transcription factors without a cited paper, each regulates transcription of Pptc7: Batf, Bcl11a, Esrra, Hhex, Hnf1b, Nr4a1, Pax5, Rela, Runx3, Snai2, Tbx21, Terf1, Vdr, Yy1 [ReMap, DoRothEA confidence D]; Cebpa, Ctcf, E2f1, E2f4, Egr1, Ets1, Fos, Foxa1, Mitf, Stat1, Tfap2c [PAZAR, DoRothEA confidence D]; Ebf1 [ENCODE-proximal]; Hnf4a [PAZAR, ReMap, DoRothEA confidence B]